Organism: Streptomyces vinaceus. Proteins placed by automatic annotation (unreviewed entries).

Other members. Genes: CP980_16105 (A0A5J6J9Y9), CP980_26050 (A0A5J6JB80)

Pathway: glycosylphosphatidylinositol-anchor biosynthesis (glycolipid biosynthesis) in Streptomyces vinaceus.
